Organism: Rattus norvegicus (translated from human by orthology)
Evidence: text mining, prediction, high-throughput screens or automatic expansion of pathway diagrams; not curated as such by hand

Text-mined or predicted regulation:
Transcription factors without a cited paper, each regulates transcription of [this gene product]: A0A8I5ZMQ8, Foxa1 [ENCODE-proximal, PAZAR, DoRothEA confidence D]; A6HJD2, A6JMJ5, Ets1, Max, Myc, Six5 [ENCODE-proximal]; A6IYS9 [HOCOMOCO, ReMap, DoRothEA confidence C]; E2f2 [RegNetwork, TRED, DoRothEA confidence D]; Egr1, Esr1 [PAZAR, DoRothEA confidence D]; Elk1 [ARACNe-GTEx, ReMap, DoRothEA confidence C]; Esr2, Foxj2, Smad5 [ReMap, DoRothEA confidence D]

Target: Nop14
Identifier: A0A0G2K0Z9